Carbohydrate-active enzymes of one genome, by CAZy family (locus or protein name [GenBank protein]).
Glycoside Hydrolases (GH) in 96 proteins; GlycosylTransferases (GT) in 66 proteins; Carbohydrate Esterases (CE) in 6 proteins; Carbohydrate-Binding Modules (CBM) in 12 proteins

GH1 (1): AB3G34_07715 [XDU96991.1]
GH2 (4): AB3G34_13345 [XDU94864.1]; AB3G34_13320 [XDU94859.1]; AB3G34_07295 [XDU96911.1]; AB3G34_13390 [XDU94873.1]
GH3 (12): AB3G34_00170 (BglX) [XDU95549.1]; AB3G34_00340 (BglX) [XDU95582.1]; AB3G34_06475 [XDU96758.1]; AB3G34_05270 (BglX) [XDU96521.1]; AB3G34_04830 [XDU96434.1]; AB3G34_07720 [XDU96992.1]; AB3G34_07270 [XDU96906.1]; AB3G34_03135 (BglX) [XDU96106.1]; AB3G34_04665 [XDU96401.1]; AB3G34_04985 [XDU96465.1]; AB3G34_07725 [XDU96993.1]; AB3G34_00370 [XDU95588.1]
GH5 (5): AB3G34_03200 [XDU96119.1]; AB3G34_16005 [XDU95378.1]; AB3G34_03145 [XDU96108.1]; AB3G34_13375 [XDU94870.1]; AB3G34_10380 [XDU94303.1]
GH5+CBM6 (1): AB3G34_00145 [XDU95544.1]
GH10 (1): AB3G34_00365 [XDU95587.1]
GH13 (10): AB3G34_09115 (fragment) [XDU94053.1]; AB3G34_00190 [XDU95553.1]; AB3G34_16130 [XDU95402.1]; AB3G34_12375 [XDU97163.1]; AB3G34_14115 [XDU95015.1]; AB3G34_14265 [XDU95044.1]; AB3G34_09120 (fragment) [XDU94054.1]; AB3G34_16135 [XDU95403.1]; AB3G34_03600 [XDU96195.1]; AB3G34_14095 [XDU95011.1]
GH16 (3): AB3G34_00150 [XDU95545.1]; AB3G34_09675 [XDU94165.1]; AB3G34_02280 [XDU95959.1]
GH20 (2): AB3G34_06675 [XDU96797.1]; AB3G34_07290 [XDU96910.1]
GH23 (1): AB3G34_02000 [XDU95904.1]
GH23+CBM50+CBM50 (1): AB3G34_14580 [XDU95104.1]
GH25 (1): AB3G34_01225 [XDU95757.1]
GH26 (3): AB3G34_03170 [XDU96113.1]; AB3G34_03150 [XDU96109.1]; AB3G34_07145 [XDU96883.1]
GH27 (1): AB3G34_03195 [XDU96118.1]
GH29 (1): AB3G34_07280 [XDU96908.1]
GH29+CBMnc+CBM32 (1): AB3G34_07350 [XDU96922.1]
GH30 (3): AB3G34_00160 [XDU95547.1]; AB3G34_00140 [XDU95543.1]; AB3G34_00135 [XDU95542.1]
GH31 (1): AB3G34_07015 [XDU96864.1]
GH32 (3): AB3G34_12360 [XDU94675.1]; AB3G34_11435 [XDU94499.1]; AB3G34_11425 [XDU94497.1]
GH33 (1): AB3G34_07215 (fragment) [XDU97141.1]
GH36 (1): AB3G34_13315 [XDU94858.1]
GH37 (1): AB3G34_12300 [XDU94663.1]
GH43 (6): AB3G34_13380 [XDU94871.1]; AB3G34_13445 [XDU94884.1]; AB3G34_13395 [XDU94874.1]; AB3G34_13440 [XDU94883.1]; AB3G34_13450 [XDU94885.1]; AB3G34_13405 [XDU94876.1]
GH43+CBM6 (1): AB3G34_07690 [XDU96986.1]
GH51 (2): AB3G34_13460 [XDU94887.1]; AB3G34_13435 [XDU94882.1]
GH65 (2): AB3G34_12355 [XDU94674.1]; AB3G34_16140 [XDU95404.1]
GH73+CBM50 (1): AB3G34_11015 [XDU94421.1]
GH78 (1): AB3G34_07570 [XDU96964.1]
GH92 (5): AB3G34_07275 [XDU96907.1]; AB3G34_07285 [XDU96909.1]; AB3G34_07305 [XDU96913.1]; AB3G34_03960 [XDU96267.1]; AB3G34_07330 [XDU96918.1]
GH97 (5): AB3G34_14260 [XDU95043.1]; AB3G34_07265 [XDU96905.1]; AB3G34_05275 [XDU96522.1]; AB3G34_13485 [XDU94892.1]; AB3G34_14100 [XDU95012.1]
GH106 (1): AB3G34_07585 [XDU96967.1]
GH127 (1): AB3G34_13455 [XDU94886.1]
GH130 (5): AB3G34_15715 [XDU95322.1]; AB3G34_03160 [XDU96111.1]; AB3G34_07320 [XDU96916.1]; AB3G34_09260 [XDU94082.1]; AB3G34_09100 [XDU94050.1]
GH143 (1): AB3G34_07260 [XDU96904.1]
GH144 (1): AB3G34_05260 [XDU96519.1]
GH171 (1): AB3G34_16755 [XDU97180.1]
GHnc (3): AB3G34_12315 [XDU94666.1]; AB3G34_04240 [XDU96322.1]; AB3G34_13115 [XDU94820.1]
GT1 (1): AB3G34_00445 [XDU95602.1]
GT2 (26): AB3G34_05610 [XDU96589.1]; AB3G34_03000 [XDU96079.1]; AB3G34_09600 [XDU94150.1]; AB3G34_04975 [XDU96463.1]; AB3G34_01085 [XDU95730.1]; AB3G34_01110 [XDU95735.1]; AB3G34_00820 [XDU95677.1]; AB3G34_01045 [XDU95722.1]; AB3G34_14765 [XDU95140.1]; AB3G34_00325 [XDU95579.1]; AB3G34_10305 [XDU94288.1]; AB3G34_01075 [XDU95728.1]; AB3G34_10325 [XDU94292.1]; AB3G34_13025 [XDU94802.1]; AB3G34_14800 [XDU95147.1]; AB3G34_00895 [XDU95692.1]; AB3G34_03450 [XDU96165.1]; AB3G34_03440 [XDU96163.1]; AB3G34_01175 [XDU95748.1]; AB3G34_01955 [XDU95897.1]; AB3G34_06900 [XDU96842.1]; AB3G34_15895 [XDU95356.1]; AB3G34_01055 [XDU95724.1]; AB3G34_16020 [XDU95381.1]; AB3G34_01090 [XDU95731.1]; AB3G34_01180 [XDU95749.1]
GT4 (13): AB3G34_10320 [XDU94291.1]; AB3G34_14780 [XDU95143.1]; AB3G34_01515 [XDU95812.1]; AB3G34_14775 [XDU95142.1]; AB3G34_04835 (BshA) [XDU96435.1]; AB3G34_01170 [XDU95747.1]; AB3G34_10310 [XDU94289.1]; AB3G34_01080 [XDU95729.1]; AB3G34_01195 [XDU95752.1]; AB3G34_00800 [XDU95673.1]; AB3G34_09265 [XDU94083.1]; AB3G34_01190 [XDU95751.1]; AB3G34_00785 [XDU95670.1]
GT5 (2): AB3G34_13660 (fragment) [XDU94926.1]; AB3G34_07030 [XDU96867.1]
GT9 (2): AB3G34_03445 [XDU96164.1]; AB3G34_14835 [XDU95154.1]
GT11 (3): AB3G34_00860 [XDU95685.1]; AB3G34_01070 [XDU95727.1]; AB3G34_01165 [XDU95746.1]
GT19 (1): AB3G34_16305 (LpxB) [XDU95436.1]
GT28 (1): AB3G34_11485 (MurG) [XDU94508.1]
GT30 (1): AB3G34_11835 [XDU94576.1]
GT51 (3): AB3G34_13700 [XDU94934.1]; AB3G34_13205 (MtgA) [XDU94837.1]; AB3G34_15145 [XDU95214.1]
GT119 (2): AB3G34_11490 [XDU94509.1]; AB3G34_16330 (RodA) [XDU95440.1]
GT121 (1): AB3G34_06405 [XDU96744.1]
GT122 (2): AB3G34_00880 [XDU95689.1]; AB3G34_00795 [XDU95672.1]
GTnc (8): AB3G34_00865 [XDU95686.1]; AB3G34_09700 [XDU94169.1]; AB3G34_00075 [XDU95530.1]; AB3G34_12935 [XDU94784.1]; AB3G34_16000 [XDU95377.1]; AB3G34_00885 [XDU95690.1]; AB3G34_01115 [XDU95736.1]; AB3G34_01495 [XDU95808.1]
CE4 (1): AB3G34_12480 [XDU94696.1]
CE9 (1): AB3G34_04405 (fragment) [XDU97136.1]
CE11 (1): AB3G34_05840 [XDU96634.1]
CE12 (1): AB3G34_11210 (fragment) [XDU94456.1]
CE14 (1): AB3G34_04010 (Bshb1) [XDU96277.1]
CE20 (1): AB3G34_03130 [XDU96105.1]
CBM48+GH13 (1): AB3G34_07020 (GlgB) [XDU96865.1]
CBM50+CBM50+CBM50 (2): AB3G34_10765 [XDU94378.1]; AB3G34_09865 [XDU94202.1]
CBM98+CBM48+GH13 (1): AB3G34_16175 [XDU95411.1]
CBMnc (1): AB3G34_07315 [XDU96915.1]

Name of this entry: Flavobacterium sp. WC2409.